Biosynthesis of unsaturated fatty acids - Pleionea litopenaei
KEGG pathway plei01040
Organism: Pleionea litopenaei (Prokaryotes > Bacteria > other Gammaproteobacteria > Pleionea)
Derived from the reference map by orthology, which does not show that the pathway is active here.
Class: Metabolism > Lipid metabolism

## Reactions
Palmitoyl-CoA => Hexadecanoic acid. Palmitoyl-CoA + H2O <=> CoA + Hexadecanoic acid (R01274, EC 3.1.2.2, 3.1.2.20, 3.1.2.-). Catalysed by acyl-CoA thioesterase I: Q9312_05980; acyl-CoA thioesterase II: tesB (Q9312_08195).
Stearoyl-CoA => Oleoyl-CoA. Stearoyl-CoA + 2 Ferrocytochrome b5 + Oxygen + 2 H+ <=> Oleoyl-CoA + 2 Ferricytochrome b5 + 2 H2O (R02222, EC 1.14.19.1). Catalysed by stearoyl-CoA desaturase (Delta-9 desaturase): Q9312_04185.
Palmitoyl-CoA => Palmitoleoyl-CoA. Palmitoyl-CoA + 2 Ferrocytochrome b5 + Oxygen + 2 H+ <=> Palmitoleoyl-CoA + 2 Ferricytochrome b5 + 2 H2O (R12173, EC 1.14.19.1). Catalysed by stearoyl-CoA desaturase (Delta-9 desaturase): Q9312_04185.
